A KEGG organism pathway
Organism: Desulfobacula toluolica (Prokaryotes > Bacteria > Thermodesulfobacteriota > Desulfobacula)
Derived from the reference map by orthology, which does not show that the pathway is active here.

Reaction sequence 1:
1. Oxaloacetate + Acetyl-CoA <=> Citrate. Citrate + CoA <=> Acetyl-CoA + H2O + Oxaloacetate (R00351, EC 2.3.3.1, 2.3.3.5). Catalysed by citrate synthase: gltA (TOL2_C17330), gltA2 (TOL2_C38950).
2. Citrate <=> Isocitrate. Citrate <=> cis-Aconitate + H2O (R01325, EC 4.2.1.3). Catalysed by aconitate hydratase: acnA (TOL2_C25090). Then: Isocitrate <=> cis-Aconitate + H2O (R01900, EC 4.2.1.3). Catalysed by aconitate hydratase: acnA. Alternatively: Citrate <=> Isocitrate (R01324, EC 4.2.1.3). Catalysed by aconitate hydratase: acnA.
3. Isocitrate => 2-Oxoglutarate. Isocitrate + NADP+ <=> Oxalosuccinate + NADPH + H+ (R01899, EC 1.1.1.42). Catalysed by isocitrate dehydrogenase: icd (TOL2_C02380). Then: Oxalosuccinate <=> 2-Oxoglutarate + CO2 (R00268, EC 1.1.1.42). Catalysed by isocitrate dehydrogenase: icd. Alternatively: Isocitrate + NADP+ <=> 2-Oxoglutarate + CO2 + NADPH + H+ (R00267, EC 1.1.1.42). Catalysed by isocitrate dehydrogenase: icd.

Reaction sequence 2 (genes listed for only part of it):
1. Acetyl-CoA + Oxaloacetate <=> Citrate. Reaction R00351 (gltA, gltA2), as in step 1 of reaction sequence 1.
2. Citrate <=> Isocitrate. Reaction R01325 (acnA), as in step 2 of reaction sequence 1. Then: Reaction R01900 (acnA), as in step 2 of reaction sequence 1. Alternatively: Reaction R01324 (acnA), as in step 2 of reaction sequence 1.
3. Isocitrate => 2-Oxoglutarate. Reaction R01899 (icd), as in step 3 of reaction sequence 1. Then: Reaction R00268 (icd), as in step 3 of reaction sequence 1. Alternatively: Reaction R00267 (icd), as in step 3 of reaction sequence 1.
4. 2-Oxoglutarate + Enzyme N6-(lipoyl)lysine => [Dihydrolipoyllysine-residue succinyltransferase] S-succinyldihydrolipoyllysine. Reaction R00621 then R03316 or R01700. No gene is listed for this step.
5. [Dihydrolipoyllysine-residue succinyltransferase] S-succinyldihydrolipoyllysine <=> Succinyl-CoA + Enzyme N6-(dihydrolipoyl)lysine. Reaction R02570. No gene is listed for this step.
6. Enzyme N6-(dihydrolipoyl)lysine <=> Enzyme N6-(lipoyl)lysine. Enzyme N6-(dihydrolipoyl)lysine + NAD+ <=> Enzyme N6-(lipoyl)lysine + NADH + H+ (R07618, EC 1.8.1.4). Catalysed by dihydrolipoyl dehydrogenase: lpdA (TOL2_C21000).
- Alternative to steps 4-5: 2-Oxoglutarate <=> Succinyl-CoA. 2 Reduced ferredoxin + Succinyl-CoA + CO2 + 2 H+ <=> 2 Oxidized ferredoxin + 2-Oxoglutarate + CoA (R01197, EC 1.2.7.11, 1.2.7.3). Catalysed by 2-oxoglutarate/2-oxoacid ferredoxin oxidoreductase subunit alpha: korA (TOL2_C07160), korA2 (TOL2_C13120), korA3 (TOL2_C29630), korA4 (TOL2_C31350); 2-oxoglutarate/2-oxoacid ferredoxin oxidoreductase subunit beta: korB (TOL2_C07150), korB2 (TOL2_C13110), korB3 (TOL2_C29620), korB4 (TOL2_C31360); 2-oxoglutarate ferredoxin oxidoreductase subunit delta: korD (TOL2_C07170), fdx9 (TOL2_C31340); 2-oxoglutarate ferredoxin oxidoreductase subunit gamma: korC (TOL2_C07140), korC4 (TOL2_C31370).
7. Succinyl-CoA <=> Succinate. ATP + Succinate + CoA <=> ADP + Orthophosphate + Succinyl-CoA (R00405, EC 6.2.1.5). Catalysed by succinyl-CoA synthetase alpha subunit: sucD (TOL2_C05080), sucD2 (TOL2_C28480); succinyl-CoA synthetase beta subunit: sucC (TOL2_C05070), sucC2 (TOL2_C28470).
8. Succinate <=> Fumarate. Quinone + Succinate <=> Hydroquinone + Fumarate (R02164, EC 1.3.5.1). Catalysed by succinate dehydrogenase flavoprotein subunit: frdA1 (TOL2_C01620), frdA2 (TOL2_C05100); succinate dehydrogenase iron-sulfur subunit: frdB1 (TOL2_C01630), frdB2 (TOL2_C05110); succinate dehydrogenase subunit C: frdC1 (TOL2_C01610), frdC2 (TOL2_C05090).
9. Fumarate <=> (S)-Malate. (S)-Malate <=> Fumarate + H2O (R01082, EC 4.2.1.2). Catalysed by fumarate hydratase, class I: fumB (TOL2_C05120), fumB2 (TOL2_C29790); fumarate hydratase, class II: fumC (TOL2_C05160).
10. (S)-Malate <=> Oxaloacetate. (S)-Malate + NAD+ <=> Oxaloacetate + NADH + H+ (R00342, EC 1.1.1.37). Catalysed by malate dehydrogenase: mdh (TOL2_C28250), mdh2 (TOL2_C28260).

Further reactions:
- Pyruvate <=> Acetyl-CoA. 2 Reduced ferredoxin + Acetyl-CoA + CO2 + 2 H+ <=> 2 Oxidized ferredoxin + Pyruvate + CoA (R01196, EC 1.2.7.1, 1.2.7.11). Catalysed by pyruvate ferredoxin oxidoreductase alpha subunit: padG1 (TOL2_C02300), porA (TOL2_C40850); pyruvate ferredoxin oxidoreductase beta subunit: porB (TOL2_C40860); pyruvate ferredoxin oxidoreductase gamma subunit: padE1 (TOL2_C02320); 2-oxoglutarate/2-oxoacid ferredoxin oxidoreductase subunit alpha: korA, korA2, korA3, korA4; 2-oxoglutarate/2-oxoacid ferredoxin oxidoreductase subunit beta: korB, korB2, korB3, korB4; pyruvate-ferredoxin/flavodoxin oxidoreductase: nifJ (TOL2_C40810).
- Oxaloacetate => Phosphoenolpyruvate. GTP + Oxaloacetate <=> GDP + Phosphoenolpyruvate + CO2 (R00431, EC 4.1.1.32). Catalysed by phosphoenolpyruvate carboxykinase (GTP): pckG (TOL2_C36440).
- Oxaloacetate => Phosphoenolpyruvate. ITP + Oxaloacetate <=> IDP + Phosphoenolpyruvate + CO2 (R00726, EC 4.1.1.32). Catalysed by phosphoenolpyruvate carboxykinase (GTP): pckG.
- Pyruvate => Oxaloacetate. ATP + Pyruvate + HCO3- <=> ADP + Orthophosphate + Oxaloacetate (R00344, EC 6.4.1.1). Catalysed by pyruvate carboxylase: pyc (TOL2_C02970); pyruvate carboxylase subunit B: pycB (TOL2_C31260).

This pathway is Citrate cycle (TCA cycle) - Desulfobacula toluolica.
KEGG pathway dto00020
Class: Metabolism > Carbohydrate metabolism

Modules complete in this genome:
- Citrate cycle, first carbon oxidation, oxaloacetate => 2-oxoglutarate (M00010)
- Pyruvate oxidation, pyruvate => acetyl-CoA (M00307)
